AGORA2 Lachnoanaerobaculum orale DSM 24553: Alanine and aspartate metabolism
Organism: Lachnoanaerobaculum orale DSM 24553
6 reactions and 7 genes.
Reactions are grouped by the subsystem they have in other AGORA2 strains.

1. Alanine Racemase (ALAR), EC 5.1.1.1
   L-alanine ⇌ D-alanine  (cytoplasm)
   Genes: Lachnoanaerobaculum_orale_DSM_24553__.RAST.CDS.1170

2. D-alanine--D-alanine ligase (EC 6.3.2.4) (ALAALA)
   2 D-alanine + ATP → ADP + D-Alanyl-D-alanine + H+ + phosphate  (cytoplasm)

3. Argininosuccinate Synthase (ARGSS), EC 6.3.4.5
   L-aspartate + ATP + L-citrulline → AMP + N(omega)-(L-Arginino)succinate + H+ + Diphosphate  (cytoplasm)
   Genes: Lachnoanaerobaculum_orale_DSM_24553__.RAST.CDS.852

4. Argininosuccinate Lyase (ARGSL), EC 4.3.2.1
   N(omega)-(L-Arginino)succinate ⇌ L-arginine + Fumarate  (cytoplasm)
   Genes: Lachnoanaerobaculum_orale_DSM_24553__.RAST.CDS.1285

5. asparagine synthetase (ASNS2), EC 6.3.1.1
   L-aspartate + ATP + Ammonium → AMP + L-asparagine + H+ + Diphosphate  (cytoplasm)
   Genes: Lachnoanaerobaculum_orale_DSM_24553__.RAST.CDS.2128

6. Aspartate Transaminase (ASPTA), EC 2.6.1.1
   2-Oxoglutarate + L-aspartate ⇌ L-glutamate + Oxaloacetate  (cytoplasm)
   Genes: Lachnoanaerobaculum_orale_DSM_24553__.RAST.CDS.1283 or Lachnoanaerobaculum_orale_DSM_24553__.RAST.CDS.1892 or Lachnoanaerobaculum_orale_DSM_24553__.RAST.CDS.683

Genes: Lachnoanaerobaculum_orale_DSM_24553__.RAST.CDS.1170, Lachnoanaerobaculum_orale_DSM_24553__.RAST.CDS.1285, Lachnoanaerobaculum_orale_DSM_24553__.RAST.CDS.852, Lachnoanaerobaculum_orale_DSM_24553__.RAST.CDS.2128, Lachnoanaerobaculum_orale_DSM_24553__.RAST.CDS.1283, Lachnoanaerobaculum_orale_DSM_24553__.RAST.CDS.1892, Lachnoanaerobaculum_orale_DSM_24553__.RAST.CDS.683